DUMP biosynthesis in Camponotus floridanus

Class: Pyrimidine metabolism. Proteins placed by automatic annotation (unreviewed entries).

Sub-pathway: dUMP from dCTP (dUTP route)
Step 2 of 2: dUTP diphosphatase (EC 3.6.1.23). Genes: EAG_12294 (E2AWL7)
  dUTP + H2O = dUMP + diphosphate + H(+) [RHEA:10248]
